Organism: Amazona aestiva. Proteins placed by automatic annotation (unreviewed entries).

Other members. Genes: AAES_145799 (A0A0Q3LXN3), RGS22 (AAES_74841, A0A0Q3MI81), AAES_158742 (A0A0Q3PD36), AAES_105675 (A0A0Q3PEP4), AAES_149665 (A0A0Q3QPS6), AAES_17398 (A0A0Q3X9F3)

Pathway: oxidative phosphorylation (energy metabolism) in Amazona aestiva.
